Glycolysis in Legionella longbeachae NSW150

Class: Carbohydrate degradation. Proteins placed by automatic annotation (unreviewed entries).

Sub-pathway: D-glyceraldehyde 3-phosphate and glycerone phosphate from D-glucose
Step 2 of 4: glucose-6-phosphate isomerase (EC 5.3.1.9). Genes: pgi (LLO_0884, D3HQR0)
  alpha-D-glucose 6-phosphate = beta-D-fructose 6-phosphate [RHEA:11816]
Step 3 of 4: diphosphate--fructose-6-phosphate 1-phosphotransferase (EC 2.7.1.90). Genes: pfp (LLO_1234, D3HRR4)
  beta-D-fructose 6-phosphate + diphosphate = beta-D-fructose 1,6-bisphosphate + phosphate + H(+) [RHEA:13613]
Step 4 of 4: fructose-bisphosphate aldolase (EC 4.1.2.13). Genes: LLO_2717 (D3HL28)
  beta-D-fructose 1,6-bisphosphate = D-glyceraldehyde 3-phosphate + dihydroxyacetone phosphate [RHEA:14729]

Sub-pathway: D-glyceraldehyde 3-phosphate from glycerone phosphate
Step 1 of 1: triose-phosphate isomerase (EC 5.3.1.1). Genes: tpi (LLO_0275, D3HNZ0)
  D-glyceraldehyde 3-phosphate = dihydroxyacetone phosphate [RHEA:18585]

Sub-pathway: pyruvate from D-glyceraldehyde 3-phosphate
Step 2 of 5: phosphoglycerate kinase (EC 2.7.2.3). Genes: pgk (LLO_3263, D3HMM7)
  (2R)-3-phosphoglycerate + ATP = (2R)-3-phospho-glyceroyl phosphate + ADP [RHEA:14801]
Step 3 of 5: phosphoglycerate mutase (2,3-diphosphoglycerate-dependent) (EC 5.4.2.11); phosphoglycerate mutase (2,3-diphosphoglycerate-independent) (EC 5.4.2.12). Genes: gpmI (LLO_2692, D3HL03)
  (2R)-2-phosphoglycerate = (2R)-3-phosphoglycerate [RHEA:15901]
Step 4 of 5: phosphopyruvate hydratase (EC 4.2.1.11). Genes: eno (LLO_2520, D3HKH5)
  (2R)-2-phosphoglycerate = phosphoenolpyruvate + H2O [RHEA:10164]
Step 5 of 5: pyruvate kinase (EC 2.7.1.40). Genes: pykA (LLO_3264, D3HMM8)
  pyruvate + ATP = phosphoenolpyruvate + ADP + H(+) [RHEA:18157]
